Organism: Amycolatopsis methanolica 239. Proteins placed by automatic annotation (unreviewed entries).

Sub-pathway: dimethylallyl diphosphate from (2E)-4-hydroxy-3-methylbutenyl diphosphate
Step 1 of 1: 4-hydroxy-3-methylbut-2-enyl diphosphate reductase (EC 1.17.7.4). Genes: lytB (AMETH_4076, A0A076MTA5), lytB (AMETH_5847, A0A076MXV8)
  isopentenyl diphosphate + 2 oxidized [2Fe-2S]-[ferredoxin] + H2O = (2E)-4-hydroxy-3-methylbut-2-enyl diphosphate + 2 reduced [2Fe-2S]-[ferredoxin] + 2 H(+) [RHEA:24488]
  dimethylallyl diphosphate + 2 oxidized [2Fe-2S]-[ferredoxin] + H2O = (2E)-4-hydroxy-3-methylbut-2-enyl diphosphate + 2 reduced [2Fe-2S]-[ferredoxin] + 2 H(+) [RHEA:24825]

Sub-pathway: dimethylallyl diphosphate from isopentenyl diphosphate
Step 1 of 1: isopentenyl-diphosphate Delta-isomerase (EC 5.3.3.2). Genes: idi (AMETH_1567, A0A076MLP7), idi (AMETH_6097, A0A076MYF0)
  isopentenyl diphosphate = dimethylallyl diphosphate [RHEA:23284]

Pathway: dimethylallyl diphosphate biosynthesis (isoprenoid biosynthesis) in Amycolatopsis methanolica 239.
